Organism: Notiomystis cincta. Proteins placed by automatic annotation (unreviewed entries).

Member: alkylglycerone-phosphate synthase (EC 2.5.1.26). Genes: Agps_0 (NOTCIN_R05912, A0A7K6UUE0), Agps_1 (NOTCIN_R05913, A0A7K6UUQ1), Agps_2 (NOTCIN_R05914, A0A7K6UW55)
  a long chain fatty alcohol + a 1-acylglycerone 3-phosphate = a 1-O-alkylglycerone 3-phosphate + a long-chain fatty acid + H(+) [RHEA:36171]

Pathway: ether lipid biosynthesis (glycerolipid metabolism) in Notiomystis cincta.
